AGORA2 Enterococcus faecalis ERR1204022: Nucleotide interconversion
Organism: Enterococcus faecalis ERR1204022
62 reactions and 30 genes.

1. 2,3-Cyclic UMP 3-nucleotidohydrolase, EC 3.1.4.16
   2,3-cyclic UMP(1-) + H2O => 3-UMP(2-) + H+  (cytosol)
   Genes: ERR1204022.contigs.RAST.CDS.479 or ERR1204022.contigs.RAST.CDS.348
   MetaNetX MNXR34

2. 2,3-Cyclic CMP 3-nucleotidohydrolase, EC 3.1.4.16
   2,3-Cyclic CMP + H2O => 3-cmp + H+  (cytosol)
   Genes: ERR1204022.contigs.RAST.CDS.479 or ERR1204022.contigs.RAST.CDS.348
   MetaNetX MNXR35

3. 2,3-Cyclic AMP 3-nucleotidohydrolase, EC 3.1.4.16
   2,3-Cyclic AMP + H2O => 3-AMP(2-) + H+  (cytosol)
   Genes: ERR1204022.contigs.RAST.CDS.348 or ERR1204022.contigs.RAST.CDS.479
   MetaNetX MNXR36

4. 2,3-Cyclic GMP 3-nucleotidohydrolase, EC 3.1.4.16
   2,3-Cyclic GMP + H2O => 3-GMP + H+  (cytosol)
   Genes: ERR1204022.contigs.RAST.CDS.479 or ERR1204022.contigs.RAST.CDS.348
   MetaNetX MNXR37

5. Adenylate Kinase, EC 2.7.4.3
   AMP + ATP <=> 2 ADP  (cytosol)
   Genes: ERR1204022.contigs.RAST.CDS.799
   Rhea 12976; KEGG R00127; MetaNetX MNXR95450

6. adenylate kinase (Inorganic triphosphate), EC 2.7.4.3
   AMP + triphosphate(5-) <=> ADP + Diphosphate  (cytosol)
   Genes: ERR1204022.contigs.RAST.CDS.799
   MetaNetX MNXR480

7. Adenylate Cyclase, EC 4.6.1.1
   ATP => 3,5-cyclic AMP(1-) + Diphosphate  (cytosol)
   Genes: ERR1204022.contigs.RAST.CDS.2271 or ERR1204022.contigs.RAST.CDS.2271
   Rhea 15392; KEGG R00089; MetaNetX MNXR95444

8. ADPribose Diphosphatase, EC 3.6.1.13
   ADPribose + H2O => AMP + 2 H+ + alpha-D-Ribose 5-phosphate  (cytosol)
   Genes: ERR1204022.contigs.RAST.CDS.2188
   MetaNetX MNXR95480

9. 3, 5-Bisphosphate Nucleotidase, EC 3.1.3.7, 3.1.3.97
   H2O + adenosine 3,5-bismonophosphate(4-) => AMP + phosphate  (cytosol)
   Rhea 10043; KEGG R00188; MetaNetX MNXR96321

10. ATPcytidine 5-Phosphotransferase, EC 2.7.1.213, 2.7.1.48
   ATP + Cytidine => ADP + CMP + H+  (cytosol)
   Genes: ERR1204022.contigs.RAST.CDS.78
   Rhea 24677; KEGG R00513; MetaNetX MNXR97041

11. cytidine kinase (GTP), EC 2.7.1.213, 2.7.1.48
   Cytidine + GTP => CMP + GDP + H+  (cytosol)
   Genes: ERR1204022.contigs.RAST.CDS.78
   Rhea 28165; KEGG R00517; MetaNetX MNXR97042

12. Cytidylate Kinase (CMP), EC 2.7.4.14, 2.7.4.25
   ATP + CMP <=> ADP + CDP  (cytosol)
   Genes: ERR1204022.contigs.RAST.CDS.2023
   Rhea 11603; KEGG R00512; MetaNetX MNXR97047

13. Nucleoside-Diphosphate Kinase (ATP:CDP), EC 2.7.4.6
   ATP + CDP <=> ADP + CTP  (cytosol)
   Genes: ERR1204022.contigs.RAST.CDS.291
   Rhea 25240; KEGG R00570; MetaNetX MNXR101936

14. ribonucleoside-triphosphate reductase (CTP), EC 1.17.4.2
   CTP + Reduced thioredoxin => dCTP + H2O + Oxidized thioredoxin  (cytosol)
   Genes: ERR1204022.contigs.RAST.CDS.2138
   KEGG R02022; MetaNetX MNXR104076

15. Nucleoside-Diphosphate Kinase (ATP:dCDP), EC 2.7.4.6
   ATP + dCDP <=> ADP + dCTP  (cytosol)
   Genes: ERR1204022.contigs.RAST.CDS.291
   Rhea 27681; KEGG R02326; MetaNetX MNXR101939

16. Ribonucleoside-Diphosphate Reductase (CDP), EC 1.17.4.1
   CDP + Reduced thioredoxin => dCDP + H2O + Oxidized thioredoxin  (cytosol)
   Genes: ERR1204022.contigs.RAST.CDS.676 and (ERR1204022.contigs.RAST.CDS.678 or ERR1204022.contigs.RAST.CDS.2083) and ERR1204022.contigs.RAST.CDS.677
   KEGG R02024; MetaNetX MNXR104064

17. Cytidylate Kinase (dCMP), EC 2.7.4.13, 2.7.4.14, 2.7.4.25
   ATP + dCMP <=> ADP + dCDP  (cytosol)
   Genes: ERR1204022.contigs.RAST.CDS.2023
   Rhea 25097; KEGG R01665; MetaNetX MNXR97053

18. Deoxyuridine Kinase (ATP:Deoxyuridine), EC 2.7.1.145, 2.7.1.21
   ATP + Deoxyuridine => ADP + dUMP + H+  (cytosol)
   Genes: ERR1204022.contigs.RAST.CDS.2378
   Rhea 28209; KEGG R02099; MetaNetX MNXR97817

19. Thymidylate Synthase, EC 2.1.1.45
   dUMP + 5,10-Methylenetetrahydrofolate => 7,8-Dihydrofolate + dTMP  (cytosol)
   Genes: ERR1204022.contigs.RAST.CDS.1995
   KEGG R02101; MetaNetX MNXR104889

20. DTMP Kinase, EC 2.7.4.12, 2.7.4.13, 2.7.4.9
   ATP + dTMP => ADP + dTDP  (cytosol)
   Genes: ERR1204022.contigs.RAST.CDS.2128
   Rhea 13520; KEGG R02094; MetaNetX MNXR97804

21. Nucleoside-Diphosphate Kinase (ATP:dTDP), EC 2.7.4.6
   ATP + dTDP <=> ADP + dTTP  (cytosol)
   Genes: ERR1204022.contigs.RAST.CDS.291
   Rhea 27685; KEGG R02093; MetaNetX MNXR101937

22. Deoxyuridine Phosphorylase, EC 2.4.2.1, 2.4.2.2, 2.4.2.3, 2.4.2.4
   Deoxyuridine + phosphate <=> 2-Deoxy-D-ribose 1-phosphate + uracil  (cytosol)
   Genes: (ERR1204022.contigs.RAST.CDS.761 or ERR1204022.contigs.RAST.CDS.760) or ERR1204022.contigs.RAST.CDS.744
   Rhea 22827; KEGG R02484; MetaNetX MNXR97818

23. Inosine hydrolase, EC 3.2.2.8
   H2O + Inosine => Hypoxanthine + D-ribose  (cytosol)
   Genes: ERR1204022.contigs.RAST.CDS.2812
   MetaNetX MNXR69281

24. hypoxanthine dehydrogenase, EC 1.17.1.4
   H2O + Hypoxanthine + NAD+ => H+ + NADH + Xanthine  (cytosol)
   Genes: ERR1204022.contigs.RAST.CDS.2363 or ERR1204022.contigs.RAST.CDS.2363
   Rhea 24673; KEGG R01768; MetaNetX MNXR100747

25. Purine-Nucleoside Phosphorylase (Xanthosine), EC 2.4.2.-, 2.4.2.1
   phosphate + xanthosine <=> alpha-D-Ribose 1-phosphate + Xanthine  (cytosol)
   Genes: ERR1204022.contigs.RAST.CDS.761 or ERR1204022.contigs.RAST.CDS.760
   Rhea 27641; KEGG R02297; MetaNetX MNXR103349

26. Purine-Nucleoside Phosphorylase (Adenosine), EC 2.4.2.1
   Adenosine + phosphate <=> Adenine + alpha-D-Ribose 1-phosphate  (cytosol)
   Genes: ERR1204022.contigs.RAST.CDS.760 or ERR1204022.contigs.RAST.CDS.761
   Rhea 27645; KEGG R01561; MetaNetX MNXR103343

27. adenine deaminase, EC 3.5.4.2
   Adenine + H2O + H+ => Hypoxanthine + Ammonium  (cytosol)
   Genes: ERR1204022.contigs.RAST.CDS.1463
   Rhea 23691; KEGG R01244; MetaNetX MNXR95443

28. Nucleoside-Diphosphate Kinase (ATP:GDP), EC 2.7.4.6
   ATP + GDP <=> ADP + GTP  (cytosol)
   Genes: ERR1204022.contigs.RAST.CDS.291
   Rhea 27689; KEGG R00330; MetaNetX MNXR96119

29. Nucleoside-Diphosphate Kinase (ATP:UDP), EC 2.7.4.6
   ATP + UDP <=> ADP + UTP  (cytosol)
   Genes: ERR1204022.contigs.RAST.CDS.291
   Rhea 25101; KEGG R00156; MetaNetX MNXR101935

30. CTP Synthase (NH3), EC 6.3.4.2
   ATP + Ammonium + UTP => ADP + CTP + 2 H+ + phosphate  (cytosol)
   Genes: ERR1204022.contigs.RAST.CDS.1395
   Rhea 16600; KEGG R00571; MetaNetX MNXR96944

31. UTPcytidine 5-phosphotransferase, EC 2.7.1.48
   Cytidine + UTP => CMP + H+ + UDP  (cytosol)
   Genes: ERR1204022.contigs.RAST.CDS.78
   MetaNetX MNXR73672

32. ribonucleoside-triphosphate reductase (UTP), EC 1.17.4.2
   Reduced thioredoxin + UTP => dUTP + H2O + Oxidized thioredoxin  (cytosol)
   Genes: ERR1204022.contigs.RAST.CDS.2138
   KEGG R02023; MetaNetX MNXR104079

33. Nucleoside-Diphosphate Kinase (ATP:dUDP), EC 2.7.4.6
   ATP + dUDP <=> ADP + dUTP  (cytosol)
   Genes: ERR1204022.contigs.RAST.CDS.291
   Rhea 28585; KEGG R02331; MetaNetX MNXR101938

34. 5-Nucleotidase (AMP), EC 3.1.3.5
   AMP + H2O => Adenosine + phosphate  (cytosol)
   Genes: ERR1204022.contigs.RAST.CDS.348
   Rhea 29378; KEGG R00183; MetaNetX MNXR102037

35. Ribonucleoside-Diphosphate Reductase (ADP), EC 1.17.4.1
   ADP + Reduced thioredoxin => dADP + H2O + Oxidized thioredoxin  (cytosol)
   Genes: ERR1204022.contigs.RAST.CDS.677 and (ERR1204022.contigs.RAST.CDS.678 or ERR1204022.contigs.RAST.CDS.2083) and ERR1204022.contigs.RAST.CDS.676
   KEGG R02017; MetaNetX MNXR104060

36. guanylate kinase (GMPdATP), EC 2.7.4.8
   dATP + GMP <=> dADP + GDP  (cytosol)
   Genes: ERR1204022.contigs.RAST.CDS.2338 or ERR1204022.contigs.RAST.CDS.853
   MetaNetX MNXR69139

37. Nucleoside-Diphosphate Kinase (ATP:dADP), EC 2.7.4.6
   ATP + dADP <=> ADP + dATP  (cytosol)
   Genes: ERR1204022.contigs.RAST.CDS.291
   Rhea 27677; KEGG R01137; MetaNetX MNXR101940

38. ATP:AMP Phosphotransferase Ec:2.7.4.11
   ATP + dAMP(2-) <=> ADP + dADP  (cytosol)
   Genes: ERR1204022.contigs.RAST.CDS.799
   MetaNetX MNXR68634

39. Ribonucleoside-Diphosphate Reductase (GDP), EC 1.17.4.1
   GDP + Reduced thioredoxin => dGDP + H2O + Oxidized thioredoxin  (cytosol)
   Genes: ERR1204022.contigs.RAST.CDS.676 and (ERR1204022.contigs.RAST.CDS.2083 or ERR1204022.contigs.RAST.CDS.678) and ERR1204022.contigs.RAST.CDS.677
   KEGG R02019; MetaNetX MNXR104062

40. Deoxyguanylate Kinase (dGMP:ATP), EC 2.7.4.12, 2.7.4.13, 2.7.4.8
   ATP + dGMP <=> ADP + dGDP  (cytosol)
   Genes: ERR1204022.contigs.RAST.CDS.2338 or ERR1204022.contigs.RAST.CDS.853
   Rhea 12700; KEGG R02090; MetaNetX MNXR97320

41. Nucleoside-Diphosphate Kinase (ATP:dGDP), EC 2.7.4.6
   ATP + dGDP <=> ADP + dGTP  (cytosol)
   Genes: ERR1204022.contigs.RAST.CDS.291
   Rhea 27693; KEGG R01857; MetaNetX MNXR96118

42. Ribonucleoside-Diphosphate Reductase (UDP), EC 1.17.4.1
   Reduced thioredoxin + UDP => dUDP + H2O + Oxidized thioredoxin  (cytosol)
   Genes: (ERR1204022.contigs.RAST.CDS.2083 or ERR1204022.contigs.RAST.CDS.678) and ERR1204022.contigs.RAST.CDS.676 and ERR1204022.contigs.RAST.CDS.677
   KEGG R02018; MetaNetX MNXR104066

43. ribonucleoside-triphosphate reductase (ATP), EC 1.17.4.2
   ATP + Reduced thioredoxin => dATP + H2O + Oxidized thioredoxin  (cytosol)
   Genes: ERR1204022.contigs.RAST.CDS.2138
   KEGG R02014; MetaNetX MNXR104070

44. ribonucleoside-triphosphate reductase (GTP), EC 1.17.4.2
   GTP + Reduced thioredoxin => dGTP + H2O + Oxidized thioredoxin  (cytosol)
   Genes: ERR1204022.contigs.RAST.CDS.2138
   KEGG R02020; MetaNetX MNXR104073

45. Thymidine Kinase (ATP:Thymidine), EC 2.7.1.145, 2.7.1.21
   ATP + Thymidine => ADP + dTMP + H+  (cytosol)
   Genes: ERR1204022.contigs.RAST.CDS.2378
   KEGG R01567; MetaNetX MNXR104885

46. uridylate kinase (UMP), EC 2.7.4.22
   ATP + UMP => ADP + UDP  (cytosol)

47. Adenylosuccinate Synthase, EC 6.3.4.4
   L-aspartate + GTP + IMP => N6-(1,2-Dicarboxyethyl)-AMP + GDP + 2 H+ + phosphate  (cytosol)
   Genes: ERR1204022.contigs.RAST.CDS.399
   Rhea 15756; KEGG R01135; MetaNetX MNXR95495

48. ITPcytidine 5-phosphotransferase, EC 2.7.4.14
   Cytidine + ITP(3-) => CMP + H+ + IDP(3-)  (cytosol)
   Genes: ERR1204022.contigs.RAST.CDS.2023
   MetaNetX MNXR73711

49. Nucleoside-Diphosphate Kinase (ATP:IDP), EC 2.7.4.6
   ATP + IDP(3-) <=> ADP + ITP(3-)  (cytosol)
   Genes: ERR1204022.contigs.RAST.CDS.291
   Rhea 30350; KEGG R00722; MetaNetX MNXR101941

50. Deoxyadenosine Deaminase, EC 3.5.4.4
   2-deoxyadenosine + H2O + H+ => Deoxyinosine + Ammonium  (cytosol)
   Genes: ERR1204022.contigs.RAST.CDS.742
   Rhea 28193; KEGG R02556; MetaNetX MNXR97076

51. Deoxyadenosine Kinase, EC 2.7.1.145, 2.7.1.74, 2.7.1.76
   ATP + 2-deoxyadenosine => ADP + dAMP(2-) + H+  (cytosol)
   Genes: ERR1204022.contigs.RAST.CDS.1191 and ERR1204022.contigs.RAST.CDS.1191
   Rhea 23455; KEGG R02089; MetaNetX MNXR97079

52. 5-Nucleotidase (dAMP), EC 3.1.3.5, 3.1.3.89
   dAMP(2-) + H2O => 2-deoxyadenosine + phosphate  (cytosol)
   Genes: ERR1204022.contigs.RAST.CDS.348
   Rhea 29374; KEGG R02088; MetaNetX MNXR102036

53. Guanylate Kinase (GMP:ATP), EC 2.7.4.8
   ATP + GMP <=> ADP + GDP  (cytosol)
   Genes: ERR1204022.contigs.RAST.CDS.853 or ERR1204022.contigs.RAST.CDS.2338
   Rhea 20783; KEGG R00332; MetaNetX MNXR100144

54. GMP Reductase, EC 1.7.1.7
   GMP + 2 H+ + NADPH => IMP + NADP+ + Ammonium  (cytosol)
   Genes: ERR1204022.contigs.RAST.CDS.2453
   Rhea 17188; KEGG R01134; MetaNetX MNXR100382

55. IMP Dehydrogenase, EC 1.1.1.205
   H2O + IMP + NAD+ => H+ + NADH + Xanthosine 5-phosphate  (cytosol)
   Genes: ERR1204022.contigs.RAST.CDS.1105
   Rhea 11711; KEGG R01130; MetaNetX MNXR100830

56. GMP Synthase, EC 6.3.5.2
   ATP + L-glutamine + H2O + Xanthosine 5-phosphate => AMP + L-glutamate + GMP + 2 H+ + Diphosphate  (cytosol)
   Rhea 11683; KEGG R01231; MetaNetX MNXR100384

57. 5-Nucleotidase (GMP), EC 3.1.3.5
   GMP + H2O => Guanosine + phosphate  (cytosol)
   Genes: ERR1204022.contigs.RAST.CDS.348
   Rhea 27717; KEGG R01227; MetaNetX MNXR100381

58. Guanosine ribohydrolase, EC 3.2.2.1
   Guanosine + H2O => Guanine + D-ribose  (cytosol)
   Genes: ERR1204022.contigs.RAST.CDS.2812
   MetaNetX MNXR69180

59. 5-Nucleotidase (XMP), EC 3.1.3.5
   H2O + Xanthosine 5-phosphate => phosphate + xanthosine  (cytosol)
   Genes: ERR1204022.contigs.RAST.CDS.348
   Rhea 28533; KEGG R02719; MetaNetX MNXR102029

60. Xanthosine hydrolase, EC 3.2.2.8
   H2O + xanthosine => D-ribose + Xanthine  (cytosol)
   Genes: ERR1204022.contigs.RAST.CDS.2812
   MetaNetX MNXR70077

61. 5-Nucleotidase (dGMP), EC 3.1.3.5, 3.1.3.89
   dGMP + H2O => Deoxyguanosine + phosphate  (cytosol)
   Genes: ERR1204022.contigs.RAST.CDS.348
   Rhea 29382; KEGG R01968; MetaNetX MNXR102038

62. ATP:Deoxyguanosine 5-Phosphotransferase, EC 2.7.1.113
   ATP + Deoxyguanosine => ADP + dGMP + H+  (cytosol)
   Genes: ERR1204022.contigs.RAST.CDS.1191 and ERR1204022.contigs.RAST.CDS.1191
   MetaNetX MNXR1527

Genes: ERR1204022.contigs.RAST.CDS.479, ERR1204022.contigs.RAST.CDS.348, ERR1204022.contigs.RAST.CDS.1463, ERR1204022.contigs.RAST.CDS.799, ERR1204022.contigs.RAST.CDS.2271, ERR1204022.contigs.RAST.CDS.2188, ERR1204022.contigs.RAST.CDS.399, ERR1204022.contigs.RAST.CDS.1395, ERR1204022.contigs.RAST.CDS.78, ERR1204022.contigs.RAST.CDS.2023, ERR1204022.contigs.RAST.CDS.742, ERR1204022.contigs.RAST.CDS.1191, ERR1204022.contigs.RAST.CDS.2338, ERR1204022.contigs.RAST.CDS.853, ERR1204022.contigs.RAST.CDS.2128, ERR1204022.contigs.RAST.CDS.2378, ERR1204022.contigs.RAST.CDS.761, ERR1204022.contigs.RAST.CDS.760, ERR1204022.contigs.RAST.CDS.744, ERR1204022.contigs.RAST.CDS.2453, ERR1204022.contigs.RAST.CDS.2812, ERR1204022.contigs.RAST.CDS.2363, ERR1204022.contigs.RAST.CDS.1105, ERR1204022.contigs.RAST.CDS.291, ERR1204022.contigs.RAST.CDS.677, ERR1204022.contigs.RAST.CDS.678, ERR1204022.contigs.RAST.CDS.2083, ERR1204022.contigs.RAST.CDS.676, ERR1204022.contigs.RAST.CDS.2138, ERR1204022.contigs.RAST.CDS.1995